A KEGG organism pathway
Organism: Roseinatronobacter sp. S2 (Prokaryotes > Bacteria > Alphaproteobacteria > Roseinatronobacter)
The steps and any description are KEGG's general ones. This genome's genes are matched to them by orthology.

Genes:
  P8S53_16170: arginase family protein [K01476; EC 3.5.3.1]
  petA (P8S53_03315): ubiquinol-cytochrome c reductase iron-sulfur subunit [K00411; EC 7.1.1.8]

This pathway is Efferocytosis - Roseinatronobacter sp. S2.
KEGG pathway pbae04148
Class: Cellular Processes > Transport and catabolism
